One subsystem of AGORA2 Acinetobacter calcoaceticus RUH2202, a genome-scale metabolic model of Acinetobacter calcoaceticus RUH2202, version 2.01: 12 reactions and 26 genes.

1. Alanine Racemase, EC 5.1.1.1
   L-alanine <-> D-alanine  (cytosol)
   Genes: 575585.3.1286.peg or 575585.3.3204.peg

2. D-alanine--D-alanine ligase (EC 6.3.2.4)
   2 D-alanine + ATP -> ADP + D-Alanyl-D-alanine + H+ + phosphate  (cytosol)

3. D-Amino acid dehydrogenase, EC 1.4.99.1
   D-alanine + FAD + H2O -> FADH2 + Ammonium + Pyruvate  (cytosol)
   Genes: WP_035358634.1 or HMPREF0012_RS16840 or HMPREF0012_RS06725

4. ala-L[c]:3-oxopropanoate aminotransferase, EC 2.6.1.18
   2-methyl-3-oxopropanoate + L-alanine <-> (S)-3-aminoisobutyric acid + Pyruvate  (cytosol)
   Genes: HMPREF0012_RS05715 or HMPREF0012_RS02840

5. N-Acetyl-L-Aspartate Amidohydrolase, EC 3.5.1.15
   N-acetyl-L-aspartate(2-) + H2O -> Acetate + L-aspartate  (cytosol)
   Genes: HMPREF0012_RS12850 or DY143_RS17750

6. Argininosuccinate Synthase, EC 6.3.4.5
   L-aspartate + ATP + L-citrulline -> AMP + N(omega)-(L-Arginino)succinate + H+ + Diphosphate  (cytosol)
   Genes: 575585.3.1476_23.peg

7. Argininosuccinate Lyase, EC 4.3.2.1
   N(omega)-(L-Arginino)succinate <-> L-arginine + Fumarate  (cytosol)
   Genes: 575585.3.2019_25.peg or 575585.3.2544_26.peg

8. Asparagine Synthase (Glutamine-Hydrolysing), EC 6.3.5.4
   L-aspartate + ATP + L-glutamine + H2O -> AMP + L-asparagine + L-glutamate + H+ + Diphosphate  (cytosol)

9. L-Asparagine:hydroxylamine gamma-aspartyltransferase
   L-asparagine + H+ + Hydroxylamine <-> L-Aspartylhydroxamate + Ammonium  (cytosol)
   Genes: gltA

10. L-Asparagine Amidohydrolase / Cyanoamino Acid Metabolism / Nitrogen Metabolism Ec:3.5.1.1 Ec:3.5.1.38
   L-asparagine + H2O -> L-aspartate + Ammonium  (cytosol)
   Genes: 575585.3.2700_16.peg or 575585.3.533_15.peg

11. L-aspartase, EC 4.3.1.1
   L-aspartate -> Fumarate + Ammonium  (cytosol)
   Genes: HMPREF0012_RS05040 or WP_003651667.1

12. Aspartate Transaminase, EC 2.6.1.1
   2-Oxoglutarate + L-aspartate <-> L-glutamate + Oxaloacetate  (cytosol)
   Genes: 575585.3.1085.peg or 575585.3.141.peg or 575585.3.2119.peg or 575585.3.2433.peg or 575585.3.2502.peg or 575585.3.391.peg or 575585.3.483.peg or 575585.3.499.peg or 575585.3.535.peg

Genes: 575585.3.1286.peg, 575585.3.3204.peg, 575585.3.2019_25.peg, 575585.3.2544_26.peg, 575585.3.1476_23.peg, HMPREF0012_RS05040, WP_003651667.1, 575585.3.1085.peg, 575585.3.141.peg, 575585.3.2119.peg, 575585.3.2433.peg, 575585.3.2502.peg, 575585.3.391.peg, 575585.3.483.peg, 575585.3.499.peg, 575585.3.535.peg, WP_035358634.1, HMPREF0012_RS16840, HMPREF0012_RS06725, gltA, HMPREF0012_RS05715, HMPREF0012_RS02840, HMPREF0012_RS12850, DY143_RS17750, 575585.3.2700_16.peg, 575585.3.533_15.peg

Subsystem: Alanine and aspartate metabolism